Cell wall biosynthesis in Salmonella enterica subsp enterica serovar Agona str 01 O 05
Subsystem of AGORA2 Salmonella enterica subsp enterica serovar Agona str 01 O 05, a genome-scale metabolic model of Salmonella enterica subsp enterica serovar Agona str 01 O 05, version 2.01. It holds 37 reactions and 40 genes.

1. R07384
   CMP + 2 proton + Plasmenylethanolamine ⇌ 1-Alkenyl-2-acylglycerol + CDP-ethanolamine(1-)  (cytosol)
   Genes: SA01_RS08820 or WP_000964138.1

2. Ethanolamine ammonia-lyase, EC 4.3.1.7
   Ethanolamine → Acetaldehyde + Ammonium  (cytosol)
   Genes: (SA01_RS12195 or WP_000769990.1) or (WP_000372344.1 or SA01_RS12200) or (WP_000423763.1 or SA01_RS19790)

3. Ethanolamine phosphorylase, EC 4.99.1.-
   Ethanolamine + hydrogenphosphate → (2-Aminoethyl)phosphonate + Hydrogen peroxide  (cytosol)
   Genes: SA01_RS12570 or SA01_RS20780

4. glucosamine-1-phosphate N-acetyltransferase, EC 2.3.1.157
   Acetyl-CoA + D-Glucosamine 1-phosphate → N-Acetyl-D-glucosamine 1-phosphate + Coenzyme A + proton  (cytosol)
   Genes: SA01_RS24730 and SA01_RS24730

5. glutamine synthetase (uaaAgld), EC 6.3.1.2
   ATP + Ammonium + Undecaprenyl-diphospho-N-acetylmuramoyl-(N-acetylglucosamine)-L-alanyl-D-glutamyl-L-lysyl-D-alanyl-D-alanine → ADP + proton + hydrogenphosphate + Undecaprenyl-diphospho-N-acetylmuramoyl-(N-acetylglucosamine)-L-alanyl-D-glutaminyl-L-lysyl-D-alanyl-D-alanine  (cytosol)
   Genes: SA01_RS21020

6. Hexadecanoyl(palmitoyl)-glycerol-3-phosphate O-acyltransferase
   Glycerol 3-phosphate + fa6coa,Iso-C16:0 CoA Isohexadecanoyl-CoA ⇌ 1-hexadecanoyl-sn-glycerol 3-phosphate + Coenzyme A  (cytosol)
   Genes: (WP_001272784.1 or SA01_RS14685) or (SA01_RS25435 and SA01_RS19990)

7. phosphoglucosamine mutase, EC 5.4.2.10
   D-Glucosamine 1-phosphate ⇌ D-Glucosamine 6-phosphate  (cytosol)
   Genes: SA01_RS11030 or WP_000071169.1

8. Stearoyl-glycerol-3-phosphate O-acyltransferase
   Glycerol 3-phosphate + Stearoyl-CoA (n-C18:0CoA) → 1-octadecanoyl-sn-glycerol 3-phosphate + Coenzyme A  (cytosol)
   Genes: (WP_001272784.1 or SA01_RS14685) or (SA01_RS19990 and SA01_RS25435)

9. Tetradecanoyl-CoA(myristoyl)-glycerol-3-phosphate O-acyltransferase
   Glycerol 3-phosphate + Tetradecanoyl-CoA (n-C14:0CoA) ⇌ 1-tetradecanoyl-sn-glycerol 3-phosphate + Coenzyme A  (cytosol)
   Genes: (WP_001272784.1 or SA01_RS14685) or (SA01_RS19990 and SA01_RS25435)

10. dTDP-4-amino-4,6-dideoxy-D-glucose transaminase, EC 2.6.1.59
   dTDP-4-dehydro-6-deoxy-alpha-D-glucose(2-) + L-glutamate → 2-Oxoglutarate + dTDP-4-amino-4,6-dideoxy-D-galactose  (cytosol)
   Genes: SA01_RS24335

11. dTDP-4-amino-4,6-dideoxy-D-glucose acetyltransferase, EC 2.3.1.210
   Acetyl-CoA + dTDP-4-amino-4,6-dideoxy-D-galactose → Coenzyme A + dTDP-4-acetamido-4,6-dideoxy-D-galactose + proton  (cytosol)
   Genes: SA01_RS24330

12. DTDP-4-Dehydrorhamnose 3, 5-Epimerase, EC 5.1.3.13
   dTDP-4-dehydro-6-deoxy-alpha-D-glucose(2-) → dTDP-4-dehydro-6-deoxy-L-mannose(2-)  (cytosol)
   Genes: SA01_RS20435 or WP_001747576.1

13. myristoyl-lipoteichoic acid synthesis (n=24), linked, N-acetylglucosamine substituted, EC 2.7.8.-
   Myristoyllipoteichoic acid (n=24), linked, unsubstituted + 24 UDP-N-acetyl-alpha-D-glucosamine(2-) ⇌ 24 proton + Myristoyllipoteichoic acid (n=24), linked, N-acetyl-D-glucosamine + 24 UDP  (cytosol)
   Genes: SA01_RS24300

14. palmitoyl-lipoteichoic acid synthesis (n=24), linked, N-acetylglucosamine substituted, EC 2.7.8.-
   Palmitoyllipoteichoic acid (n=24), linked, unsubstituted + 24 UDP-N-acetyl-alpha-D-glucosamine(2-) ⇌ 24 proton + Palmitoyllipoteichoic acid (n=24), linked, N-acetyl-D-glucosamine + 24 UDP  (cytosol)
   Genes: SA01_RS24300

15. stearoyl-lipoteichoic acid synthesis (n=24), linked, N-acetylglucosamine substituted, EC 2.7.8.-
   Stearoyllipoteichoic acid (n=24), linked, unsubstituted + 24 UDP-N-acetyl-alpha-D-glucosamine(2-) ⇌ 24 proton + Stearoyllipoteichoic acid (n=24), linked, N-acetyl-D-glucosamine + 24 UDP  (cytosol)
   Genes: SA01_RS24300

16. anteisopentadecanoyl-lipoteichoic acid synthesis (n=24), linked, N-acetylglucosamine substituted, EC 2.7.8.-
   Anteisopentadecanoyllipoteichoic acid (n=24), linked, unsubstituted + 24 UDP-N-acetyl-alpha-D-glucosamine(2-) ⇌ Anteisopentadecanoyllipoteichoic acid (n=24), linked, N-acetyl-D-glucosamine + 24 proton + 24 UDP  (cytosol)
   Genes: SA01_RS24300

17. anteisoheptadecanoyl-lipoteichoic acid synthesis (n=24), linked, N-acetylglucosamine substituted, EC 2.7.8.-
   Anteisoheptadecanoyllipoteichoic acid (n=24), linked, unsubstituted + 24 UDP-N-acetyl-alpha-D-glucosamine(2-) ⇌ Anteisoheptadecanoyllipoteichoic acid (n=24), linked, N-acetyl-D-glucosamine + 24 proton + 24 UDP  (cytosol)
   Genes: SA01_RS24300

18. isotetradecanoyl-lipoteichoic acid synthesis (n=24), linked, N-acetylglucosamine substituted, EC 2.7.8.-
   Isotetradecanoyllipoteichoic acid (n=24), linked, unsubstituted + 24 UDP-N-acetyl-alpha-D-glucosamine(2-) ⇌ 24 proton + Isotetradecanoyllipoteichoic acid (n=24), linked, N-acetyl-D-glucosamine + 24 UDP  (cytosol)
   Genes: SA01_RS24300

19. isopentadecanoyl-lipoteichoic acid synthesis (n=24), linked, N-acetylglucosamine substituted, EC 2.7.8.-
   Isopentadecanoyllipoteichoic acid (n=24), linked, unsubstituted + 24 UDP-N-acetyl-alpha-D-glucosamine(2-) ⇌ 24 proton + Isopentadecanoyllipoteichoic acid (n=24), linked, N-acetyl-D-glucosamine + 24 UDP  (cytosol)
   Genes: SA01_RS24300

20. isohexadecanoyl-lipoteichoic acid synthesis (n=24), linked, N-acetylglucosamine substituted, EC 2.7.8.-
   Isohexadecanoyllipoteichoic acid (n=24), linked, unsubstituted + 24 UDP-N-acetyl-alpha-D-glucosamine(2-) ⇌ 24 proton + Isohexadecanoyllipoteichoic acid (n=24), linked, N-acetyl-D-glucosamine + 24 UDP  (cytosol)
   Genes: SA01_RS24300

21. isoheptadecanoyl-lipoteichoic acid synthesis (n=24), linked, N-acetylglucosamine substituted, EC 2.7.8.-
   Isoheptadecanoyllipoteichoic acid (n=24), linked, unsubstituted + 24 UDP-N-acetyl-alpha-D-glucosamine(2-) ⇌ 24 proton + Isoheptadecanoyllipoteichoic acid (n=24), linked, N-acetyl-D-glucosamine + 24 UDP  (cytosol)
   Genes: SA01_RS24300

22. UDP-N-acetylenolpyruvoylglucosamine reductase, EC 1.1.1.158
   proton + Nicotinamide adenine dinucleotide phosphate - reduced + UDP-N-acetyl-3-O-(1-carboxyvinyl)-D-glucosamine → Nicotinamide adenine dinucleotide phosphate + UDP-N-acetylmuramate  (cytosol)
   Genes: WP_000149799.1 or SA01_RS12410

23. UDP-N-acetylmuramoyl-L-alanine synthetase, EC 6.3.2.8
   L-alanine + ATP + UDP-N-acetylmuramate → ADP + proton + hydrogenphosphate + UDP-N-acetylmuramoyl-L-alanine  (cytosol)
   Genes: SA01_RS08840 or (WP_000167226.1 or WP_000919206.1)

24. UDP-N-acetylmuramoyl-L-alanyl-D-glutamate synthetase, EC 6.3.2.9
   ATP + D-Glutamate + UDP-N-acetylmuramoyl-L-alanine → ADP + proton + hydrogenphosphate + UDP-N-acetylmuramoyl-L-alanyl-D-glutamate  (cytosol)
   Genes: SA01_RS08825

25. UDP-N-acetylmuramoyl-L-alanyl-D-glutamate:L-lysine ligase
   ATP + L-lysine + UDP-N-acetylmuramoyl-L-alanyl-D-glutamate ⇌ ADP + proton + hydrogenphosphate + UDP-N-acetylmuramoyl-L-alanyl-alpha-D-glutamyl-L-lysine  (cytosol)
   Genes: SA01_RS08210 or WP_006493293.1

26. UDP-N-acetylmuramoyl-L-alanyl-D-glutamyl-meso-2,6-diaminopimelate synthetase, EC 6.3.2.13
   meso-2,6-Diaminoheptanedioate + ATP + UDP-N-acetylmuramoyl-L-alanyl-D-glutamate → ADP + proton + hydrogenphosphate + UDP-N-acetylmuramoyl-L-alanyl-D-gamma-glutamyl-meso-2,6-diaminopimelate  (cytosol)
   Genes: SA01_RS08810

27. UDP-N-acetylmuramoyl-L-alanyl-D-glutamyl-meso-2,6-diaminopimeloyl-D-alanyl-D-alanine synthetase, EC 6.3.2.15
   D-Alanyl-D-alanine + ATP + UDP-N-acetylmuramoyl-L-alanyl-D-gamma-glutamyl-meso-2,6-diaminopimelate → ADP + proton + hydrogenphosphate + UDP-N-acetylmuramoyl-L-alanyl-D-glutamyl-meso-2,6-diaminopimeloyl-D-alanyl-D-alanine  (cytosol)

28. phospho-N-acetylmuramoyl-pentapeptide-transferase (meso-2,6-diaminopimelate), EC 2.7.8.13
   Undecaprenyl phosphate + UDP-N-acetylmuramoyl-L-alanyl-D-glutamyl-meso-2,6-diaminopimeloyl-D-alanyl-D-alanine → Undecaprenyl-diphospho-N-acetylmuramoyl-L-alanyl-D-glutamyl-meso-2,6-diaminopimeloyl-D-alanyl-D-alanine + UMP  (cytosol)
   Genes: WP_000964138.1 or SA01_RS08820

29. UDP-N-acetylglucosamine-N-acetylmuramyl-(pentapeptide)pyrophosphoryl-undecaprenol N-acetylglucosamine transferase, EC 2.4.1.227
   UDP-N-acetyl-alpha-D-glucosamine(2-) + Undecaprenyl-diphospho-N-acetylmuramoyl-L-alanyl-D-glutamyl-meso-2,6-diaminopimeloyl-D-alanyl-D-alanine → proton + Undecaprenyl-diphospho-N-acetylmuramoyl-(N-acetylglucosamine)-L-ala-D-glu-meso-2,6-diaminopimeloyl-D-ala-D-ala + UDP  (cytosol)
   Genes: WP_000016613.1 or SA01_RS08835

30. glutamine synthetase (uaagmda), EC 6.3.1.2
   ATP + Ammonium + Undecaprenyl-diphospho-N-acetylmuramoyl-(N-acetylglucosamine)-L-ala-D-glu-meso-2,6-diaminopimeloyl-D-ala-D-ala → ADP + proton + hydrogenphosphate + Undecaprenyl-diphospho-N-acetylmuramoyl-(N-acetylglucosamine)-L-alanyl-D-glutaminyl-meso-2,6-diaminopimeloyl-D-alanyl-D-alanine  (cytosol)
   Genes: SA01_RS21020

31. Peptidoglycan subunit synthesis
   Peptidoglycan polymer (n-1 subunits) + proton + Undecaprenyl-diphospho-N-acetylmuramoyl-(N-acetylglucosamine)-L-ala-D-glu-meso-2,6-diaminopimeloyl-D-ala-D-ala → Peptidoglycan polymer (n subunits) + Carbon dioxide + Undecaprenyl diphosphate  (cytosol)
   Genes: SA01_RS25155 or SA01_RS27915

32. undecaprenyl-diphosphatase, EC 3.6.1.27
   Water + Undecaprenyl diphosphate → proton + hydrogenphosphate + Undecaprenyl phosphate  (cytosol)
   Genes: WP_001747665.1 or SA01_RS25425 or WP_001281933.1

33. UDP-N-acetylglucosamine:undecaprenylphosphate N-acetylglucosamine -1-phosphate transferase, EC 2.7.8.33
   UDP-N-acetyl-alpha-D-glucosamine(2-) + Undecaprenyl phosphate → UMP + Undecaprenyl diphospho N-acetyl-glucosamine  (cytosol)
   Genes: SA01_RS24300

34. phospho-N-acetylmuramoyl-pentapeptide-transferase (gamma-glutamate), EC 2.7.8.13
   UDP-N-acetylmuramoyl-L-alanyl-gamma-D-glutamyl-L-lysyl-D-alanyl-D-alanine + Undecaprenyl phosphate → Undecaprenyl-diphospho-N-acetylmuramoyl-L-alanyl-gamma-D-glutamyl-L-lysyl-D-alanyl-D-alanine + UMP  (cytosol)
   Genes: WP_000964138.1 or SA01_RS08820

35. UDP-N-acetylglucosamine-N-acetylmuramyl-(pentapeptide)pyrophosphoryl-undecaprenol N-acetylglucosamine transferase, EC 2.4.1.227
   Undecaprenyl-diphospho-N-acetylmuramoyl-L-alanyl-gamma-D-glutamyl-L-lysyl-D-alanyl-D-alanine + UDP-N-acetyl-alpha-D-glucosamine(2-) → proton + Undecaprenyl-diphospho-N-acetylmuramoyl-(N-acetylglucosamine)-L-alanyl-gamma-D-glutamyl-L-lysyl-D-alanyl-D-alanine + UDP  (cytosol)
   Genes: WP_000016613.1 or SA01_RS08835

36. glutamine synthetase (uaaGgla), EC 6.3.1.2
   ATP + Ammonium + Undecaprenyl-diphospho-N-acetylmuramoyl-(N-acetylglucosamine)-L-alanyl-gamma-D-glutamyl-L-lysyl-D-alanyl-D-alanine → ADP + proton + hydrogenphosphate + Undecaprenyl-diphospho-N-acetylmuramoyl-(N-acetylglucosamine)-L-alanyl-D-isoglutaminyl-L-lysyl-D-alanyl-D-alanine  (cytosol)
   Genes: SA01_RS21020

37. Undecaprenyl diphosphate synthase, EC 2.5.1.31
   Farnesyl diphosphate + 8 Isopentenyl diphosphate → 8 Diphosphate + Undecaprenyl diphosphate  (cytosol)
   Genes: SA01_RS26805

Genes: SA01_RS24300, SA01_RS08210, WP_006493293.1, SA01_RS08820, WP_000964138.1, SA01_RS12195, WP_000769990.1, WP_000372344.1, SA01_RS12200, WP_000423763.1, SA01_RS19790, SA01_RS12570, SA01_RS20780, SA01_RS24730, SA01_RS21020, WP_001272784.1, SA01_RS14685, SA01_RS25435, SA01_RS19990, SA01_RS25155, SA01_RS27915, SA01_RS11030, WP_000071169.1, SA01_RS24330, SA01_RS24335, SA01_RS20435, WP_001747576.1, SA01_RS08810, WP_000016613.1, SA01_RS08835, SA01_RS08825, SA01_RS08840, WP_000167226.1, WP_000919206.1, WP_000149799.1, SA01_RS12410, WP_001747665.1, SA01_RS25425, WP_001281933.1, SA01_RS26805